Organism: Cenchrus purpureus
Source: MapMan bin assignment (PLAZA 5.0)

Genes assigned to this bin (2):
- GWHGAORA031099
- GWHGAORA045333

MapMan bin: Coenzyme metabolism > iron-sulfur cluster assembly machinery > plastidial SUF system > assembly phase > SUF-BCD scaffold complex > component SUF-B
Identifier: 7.11.1.1.1.1
Parent bin: Coenzyme metabolism > iron-sulfur cluster assembly machinery > plastidial SUF system > assembly phase > SUF-BCD scaffold complex
